Organism: Cardamine hirsuta
Source: MapMan bin assignment (PLAZA 5.0)

Genes assigned to this bin (2):
- CARHR117530
- CARHR239300

MapMan bin: Protein biosynthesis > ribosome biogenesis > large ribosomal subunit (LSU) > LSU processome > 60S ribosomal subunit cytoplasmic maturation > maturation factor (REIL)
Identifier: 17.1.2.2.3.2
Parent bin: Protein biosynthesis > ribosome biogenesis > large ribosomal subunit (LSU) > LSU processome > 60S ribosomal subunit cytoplasmic maturation
